A KEGG organism pathway
Organism: Pseudomonas paraeruginosa PA7 (Prokaryotes > Bacteria > other Gammaproteobacteria > Pseudomonas)
Derived from the reference map by orthology, which does not show that the pathway is active here.

## Reaction sequence 1 (genes listed for only part of it)
(1) Pyruvate => (R)-2-Methylmalate. Reaction R07399. No gene is listed for this step.
(2) (R)-2-Methylmalate <=> 2-Methylmaleate. (R)-2-Methylmalate <=> 2-Methylmaleate + H2O (R03896, EC 4.2.1.35). Catalysed by 3-isopropylmalate/(R)-2-methylmalate dehydratase large subunit: leuC (PSPA7_2012); 3-isopropylmalate/(R)-2-methylmalate dehydratase small subunit: leuD (PSPA7_2013).
(3) 2-Methylmaleate <=> D-erythro-3-Methylmalate. 2-Methylmaleate + H2O <=> D-erythro-3-Methylmalate (R03898, EC 4.2.1.35). Catalysed by 3-isopropylmalate/(R)-2-methylmalate dehydratase large subunit: leuC; 3-isopropylmalate/(R)-2-methylmalate dehydratase small subunit: leuD.
(4) D-erythro-3-Methylmalate <=> 2-Oxobutanoate. 2-Oxobutanoate + CO2 + NADH + H+ <=> D-erythro-3-Methylmalate + NAD+ (R00994, EC 1.1.1.85). Catalysed by 3-isopropylmalate dehydrogenase: leuB (PSPA7_2015).

## Further reactions
Pyruvate => (S)-2-Acetolactate. (S)-2-Acetolactate + CO2 <=> 2 Pyruvate (R00226, EC 2.2.1.6). Catalysed by acetolactate synthase I/II/III large subunit: PSPA7_0913, PSPA7_3250, PSPA7_3922, ilvB (PSPA7_5410); acetolactate synthase I/III small subunit: ilvN (PSPA7_5409).
Itaconate <=> Itaconyl-CoA. ATP + Itaconate + CoA <=> ADP + Orthophosphate + Itaconyl-CoA (R02404, EC 6.2.1.5). Catalysed by succinyl-CoA synthetase alpha subunit: sucD (PSPA7_3685); succinyl-CoA synthetase beta subunit: sucC (PSPA7_3686).
Itaconyl-CoA <=> Itaconate. Succinyl-CoA + Itaconate <=> Succinate + Itaconyl-CoA (R02407, EC 2.8.3.-). Catalysed by itaconate CoA-transferase: PSPA7_4632.
(3S)-Citramalyl-CoA <=> Pyruvate. (3S)-Citramalyl-CoA <=> Acetyl-CoA + Pyruvate (R00237, EC 4.1.3.25). Catalysed by (S)-citramalyl-CoA lyase: PSPA7_4631.
(3S)-Citramalyl-CoA <=> Itaconyl-CoA. (3S)-Citramalyl-CoA <=> Itaconyl-CoA + H2O (R02491, EC 4.2.1.56). Catalysed by itaconyl-CoA hydratase / mesaconyl-C4 CoA hydratase: PSPA7_4636.
(S)-2-Methylmalate <=> (3S)-Citramalyl-CoA. Succinyl-CoA + (S)-2-Methylmalate <=> Succinate + (3S)-Citramalyl-CoA (R03154, EC 2.8.3.22). Catalysed by itaconate CoA-transferase: PSPA7_4632.

The pathway described above: C5-Branched dibasic acid metabolism - Pseudomonas paraeruginosa PA7
KEGG pathway pap00660
Class: Metabolism > Carbohydrate metabolism
